Organism: Punica granatum
Source: MapMan bin assignment (PLAZA 5.0)

Genes assigned to this bin (1):
- PGR042G1718

MapMan bin: Cellular respiration > oxidative phosphorylation > NADH dehydrogenase complex > non-core modules > alpha subcomplex > component NDUFA5
Identifier: 2.4.1.4.1.4
Parent bin: Cellular respiration > oxidative phosphorylation > NADH dehydrogenase complex > non-core modules > alpha subcomplex
